Lipopolysaccharide biosynthesis in Cloacibacillus porcorum

Class: Bacterial outer membrane biogenesis. Proteins placed by automatic annotation (unreviewed entries).

Member: 3-deoxy-8-phosphooctulonate synthase (EC 2.5.1.55). Genes: kdsA (BED41_13260, A0A1B2I7N7)
  D-arabinose 5-phosphate + phosphoenolpyruvate + H2O = 3-deoxy-alpha-D-manno-2-octulosonate-8-phosphate + phosphate [RHEA:14053]
